# Phosphotransferase system (PTS) - Corynebacterium marinum
KEGG pathway cmq02060
Organism: Corynebacterium marinum (Prokaryotes > Bacteria > Actinomycetota > Corynebacterium)
Derived from the reference map by orthology, which does not show that the pathway is active here.
Class: Environmental Information Processing > Membrane transport

The phosphoenolpyruvate (PEP)-dependent phosphotransferase system (PTS) is a major mechanism used by bacteria for uptake of carbohydrates, particularly hexoses, hexitols, and disaccharides, where the source of energy is from PEP. The PTS consists of two general components, enzyme I (EI) and histidine phosphocarrier protein (HPr), and of membrane-bound sugar specific permeases (enzymes II). Each enzyme II (EII) complex consists of one or two hydrophobic integral membrane domains (domains C and D) and two hydrophilic domains (domains A and B). EII complexes may exist as distinct proteins or as a single multidomain protein. The PTS catalyzes the uptake of carbohydrates and their conversion into their respective phosphoesters during transport. There are four successive phosphoryl transfers in the PTS. Initial autophosphorylation of EI, using PEP as a substrate, is followed by transfer of the phosphoryl group from EI to HPr. EIIA catalyzes the self-phosphoryl transfer from HPr after which the phosphoryl group is transferred to histidine or cysteine residues of EIIB. The sugar is transported through the membrane-bound EIIC and is phosphorylated by the appropriate sugar-specific EIIB.

Interactions and regulation (reference wiring, genes placed by orthology):
  Key: -> activation, -| inhibition, => induced expression, =| repressed expression, --- binding, -+- dissociation, ..> indirect effect, -/- lost interaction, ... state change.
  ptsI -> B840_07370 [ptsH] (phosphorylation)
  B840_07370 [ptsH] -> ptsG; B840_09325 [ulaC] (phosphorylation)
  ptsG is linked to Arbutin 6-phosphate/Salicin 6-phosphate (relation type not given)
  B840_09325 [ulaC] is linked to L-Ascorbate 6-phosphate (relation type not given)
  B840_07370 [ptsH] -> B840_07365 [fruA] (phosphorylation)
  pfkB is linked to beta-D-Fructose 1,6-bisphosphate (relation type not given)
  Arbutin/Salicin is linked to ptsG (relation type not given)
  Ascorbate is linked to B840_09325 [ulaC] (relation type not given)

Genes:
  ptsI (B840_07355): Phosphoenolpyruvate-protein phosphotransferase [K08483; EC 2.7.3.9]
  B840_07370: hypothetical protein [K02784]
  ptsG (B840_05635): PTS system glucose-specific EIIBCA component [K02757; EC 2.7.1.-]
  B840_09325: posphotransferase system component [K02821; EC 2.7.1.194]
  B840_07365: hypothetical protein [K02770; EC 2.7.1.202]
  pfkB (B840_07360): fructose-1-phosphate kinase [K00882; EC 2.7.1.56]
